Organism: Zostera marina. Proteins placed by automatic annotation (unreviewed entries).

Other members. Genes: ZOSMA_53G00280 (A0A0K9NWU6), ZOSMA_185G00380 (A0A0K9PQJ3), ZOSMA_103G00530 (A0A0K9Q694)

Pathway: L-cysteine biosynthesis (amino-acid biosynthesis) in Zostera marina.
